A KEGG organism pathway
Organism: Ursus maritimus (polar bear) (Eukaryotes > Animals > Mammals > Carnivora)
Projected from a reference pathway through KEGG orthologs, so not all of it need apply to this organism.

## Interactions and regulation (reference wiring, genes placed by orthology)
- LIF activates LIFR/IL6ST.
- LIFR/IL6ST activates JAK1/JAK2/JAK3, GRB2 and PIK3CD group (PIK3CD, PIK3CA, PIK3CB, PIK3R1, PIK3R3, PIK3R2).
- PIK3CD group indirectly activates AKT2/AKT3/AKT1.
- GRB2 indirectly activates MAP2K1/MAP2K2.
- MAP2K1/MAP2K2 activates MAPK3/MAPK1 by phosphorylation.
- MAPK3/MAPK1 inhibits TBX3.
- TBX3 induces expression of NANOG.
- NANOG induces expression of POU5F1.
- POU5F1 induces expression of SOX2/103676195 [SOX2].
- SOX2/103676195 [SOX2] induces expression of NANOG.
- JAK1/JAK2/JAK3 activates STAT3.
- STAT3 induces expression of KLF4 and MYC.
- KLF4 induces expression of SOX2/103676195 [SOX2].
- INHBA group (INHBA, INHBB, INHBC, INHBE) activates ACVR1B group (ACVR1B, ACVR1C, ACVR2A, ACVR2B).
- ACVR1B group activates SMAD2/SMAD3.
- NODAL activates ACVR1B group.
- BMP4 activates BMPR1A group (BMPR1A, BMPR1B, ACVR1, BMPR2).
- BMPR1A group activates SMAD1/SMAD5/SMAD9.
- BMPR1A group indirectly inhibits MAPK3/MAPK1 and MAPK14 group (MAPK14, MAPK13, MAPK11, MAPK12).
- SMAD1/SMAD5/SMAD9 induces expression of DUSP9/121104909 [DUSP9] and ID1 group (ID1, ID2, ID3, ID4).
- SMAD1/SMAD5/SMAD9 binds SMAD4.
- DUSP9/121104909 [DUSP9] inhibits MAPK3/MAPK1.
- WNT1 group (WNT1, WNT2B, WNT2, WNT3, WNT3A, WNT4, WNT5A, WNT5B, WNT8B, WNT8A, WNT9A, WNT10A, WNT10B, WNT11, WNT16, 103669629 [WNT7], 103674134 [WNT7]) activates FZD2 group (FZD2, FZD3, FZD4, FZD5, FZD8, FZD6, FZD1, FZD7, FZD10, FZD9).
- FZD2 group activates DVL3/DVL1/103660462 [DVL].
- DVL3/DVL1/103660462 [DVL] inhibits GSK3B.
- GSK3B inhibits CTNNB1 by phosphorylation.
- CTNNB1 inhibits TCF3.
- TCF3 represses expression of ESRRB.
- The complex of APC/APC2 + AXIN1/AXIN2 + CTNNB1 activates TCF7.
- SMAD2/SMAD3 binds SMAD4.
- FGF2 activates FGFR1 group (FGFR1, FGFR2, FGFR3, FGFR4).
- FGFR1 group activates HRAS group (HRAS, KRAS, NRAS, 103669173 [HRAS]) and PIK3CD group.
- HRAS group activates RAF1.
- RAF1 activates MAP2K1/MAP2K2 by phosphorylation.
- IGF1 activates IGF1R.
- IGF1R activates PIK3CD group.
- WNT1 group activates FZD2 group.
- GSK3B inhibits MYC by phosphorylation.

## Genes
- WNT2B (103675048): protein Wnt-2b [K00182]
- WNT2 (103676588): protein Wnt-2 [K00182]
- WNT3 (103665889): proto-oncogene Wnt-3 [K00312]
- WNT3A (103678870): protein Wnt-3a [K00312]
- WNT4 (103666795): protein Wnt-4 isoform X2 [K00408]
- WNT5A (103675062): protein Wnt-5a [K00444]
- WNT5B (103675761): protein Wnt-5b [K00444]
- 103669629: wingless-type MMTV integration site family, member 7 [K00572]
- 103674134: wingless-type MMTV integration site family, member 7 [K00572]
- WNT8B (103658927): protein Wnt-8b [K00714]
- WNT8A (103663793): protein Wnt-8a [K00714]
- PIK3CD (103666874): phosphatidylinositol 4,5-bisphosphate 3-kinase catalytic subunit delta isoform [K00922; EC 2.7.1.153]
- PIK3CA (103676125): phosphatidylinositol 4,5-bisphosphate 3-kinase catalytic subunit alpha isoform [K00922; EC 2.7.1.153]
- PIK3CB (103678592): phosphatidylinositol 4,5-bisphosphate 3-kinase catalytic subunit beta isoform isoform X1 [K00922; EC 2.7.1.153]
- WNT9A (103678871): protein Wnt-9a [K01064]
- WNT10A (103662888): protein Wnt-10a [K01357]
- WNT10B (103675619): protein Wnt-10b [K01357]
- WNT11 (103678127): LOW QUALITY PROTEIN: protein Wnt-11 [K01384]
- WNT16 (103676602): protein Wnt-16 [K01558]
- APC (103675797): adenomatous polyposis coli protein isoform X1 [K02085]
- APC2 (103681784): adenomatous polyposis coli protein 2 isoform X1 [K02085]
- CTNNB1 (103680384): catenin beta-1 [K02105]
- AXIN1 (103668450): axin-1 isoform X2 [K02157]
- FZD2 (103665868): frizzled-2 [K02235]
- FZD3 (103675953): frizzled-3 [K02329]
- 103660462: segment polarity protein dishevelled [K02353]
- DVL3 (103676184): segment polarity protein dishevelled homolog DVL-3 [K02353]
- DVL1 (103682075): segment polarity protein dishevelled homolog DVL-1 isoform X1 [K02353]
- FZD4 (103675375): frizzled-4 [K02354]
- FZD5 (103659958): frizzled-5 [K02375]
- FZD8 (121106331): frizzled-8 [K02375]
- FZD6 (103661527): frizzled-6 [K02376]
- FZD1 (103658791): frizzled-1 [K02432]
- FZD7 (103659948): LOW QUALITY PROTEIN: frizzled-7 [K02432]
- TCF7 (103663815): transcription factor 7 isoform X1 [K02620]
- PIK3R1 (103663617): phosphatidylinositol 3-kinase regulatory subunit alpha isoform X3 [K02649]
- PIK3R3 (103670766): phosphatidylinositol 3-kinase regulatory subunit gamma [K02649]
- PIK3R2 (103675162): phosphatidylinositol 3-kinase regulatory subunit beta [K02649]
- 103669173: LOW QUALITY PROTEIN: GTPase HRas-like [K02833]
- HRAS (103671035): GTPase HRas isoform X3 [K02833]
- FZD10 (103661238): frizzled-10 [K02842]
- FZD9 (103670220): frizzled-9 [K02842]
- GSK3B (103678785): glycogen synthase kinase-3 beta isoform X2 [K03083; EC 2.7.11.26]
- WNT1 (103675620): proto-oncogene Wnt-1 [K03209]
- FGFR1 (103659146): fibroblast growth factor receptor 1 isoform X1 [K04362; EC 2.7.10.1]
- GRB2 (103665736): growth factor receptor-bound protein 2 [K04364]
- RAF1 (103669540): RAF proto-oncogene serine/threonine-protein kinase isoform X1 [K04366; EC 2.7.11.1]
- MAP2K1 (103679064): dual specificity mitogen-activated protein kinase kinase 1 [K04368; EC 2.7.12.2]
- MAP2K2 (103681834): dual specificity mitogen-activated protein kinase kinase 2 [K04369; EC 2.7.12.2]
- MAPK3 (103657827): mitogen-activated protein kinase 3 isoform X1 [K04371; EC 2.7.11.24]
- MAPK1 (103669286): mitogen-activated protein kinase 1 [K04371; EC 2.7.11.24]
- MYC (103661697): myc proto-oncogene protein isoform X1 [K04377]
- AXIN2 (103665908): axin-2 isoform X1 [K04385]
- MAPK14 (103665451): mitogen-activated protein kinase 14 isoform X1 [K04441; EC 2.7.11.24]
- MAPK13 (103665538): mitogen-activated protein kinase 13 [K04441; EC 2.7.11.24]
- MAPK11 (103674004): mitogen-activated protein kinase 11 [K04441; EC 2.7.11.24]
- MAPK12 (103674115): mitogen-activated protein kinase 12 [K04441; EC 2.7.11.24]
- JAK2 (103663212): tyrosine-protein kinase JAK2 isoform X1 [K04447; EC 2.7.10.2]
- AKT2 (103661038): RAC-beta serine/threonine-protein kinase isoform X1 [K04456; EC 2.7.11.1]
- AKT3 (103666688): RAC-gamma serine/threonine-protein kinase isoform X1 [K04456; EC 2.7.11.1]
- AKT1 (103676878): RAC-alpha serine/threonine-protein kinase [K04456; EC 2.7.11.1]
- SMAD2 (103663939): mothers against decapentaplegic homolog 2 isoform X1 [K04500]
- SMAD4 (103664305): mothers against decapentaplegic homolog 4 [K04501]
- BMP4 (103672975): bone morphogenetic protein 4 isoform X1 [K04662]
- NODAL (103667794): nodal homolog [K04666]
- INHBA (103674587): inhibin beta A chain [K04667]
- 103669043: left-right determination factor [K04668]
- ACVR2A (103667704): activin receptor type-2A [K04670; EC 2.7.11.30]
- BMPR2 (103659757): bone morphogenetic protein receptor type-2 [K04671; EC 2.7.11.30]
- BMPR1A (103667882): bone morphogenetic protein receptor type-1A [K04673; EC 2.7.11.30]
- ACVR1 (103659482): activin receptor type-1 [K04675; EC 2.7.11.30]
- SMAD1 (103657993): mothers against decapentaplegic homolog 1 [K04676]
- ID1 (103674477): DNA-binding protein inhibitor ID-1 [K04680]
- STAT3 (103672573): signal transducer and activator of transcription 3 isoform X1 [K04692]
- LIFR (103664694): leukemia inhibitory factor receptor [K05058]
- IL6ST (103663669): interleukin-6 receptor subunit beta isoform X1 [K05060]
- IGF1R (103660044): insulin-like growth factor 1 receptor [K05087; EC 2.7.10.1]
- FGFR2 (103657802): LOW QUALITY PROTEIN: fibroblast growth factor receptor 2 [K05093; EC 2.7.10.1]
- FGFR3 (103676958): fibroblast growth factor receptor 3 [K05094; EC 2.7.10.1]
- FGFR4 (103664454): fibroblast growth factor receptor 4 [K05095; EC 2.7.10.1]
- LIF (103681125): leukemia inhibitory factor [K05419]
- IGF1 (103676495): insulin-like growth factor I isoform X1 [K05459]
- KRAS (103665244): GTPase KRas isoform X1 [K07827]
- NRAS (103669422): GTPase NRas [K07828]
- ONECUT1 (103676760): one cut domain, family member 1 (hepatocyte nuclear factor 6) [K08026]
- PAX6 (103659349): paired box protein 6 [K08031]
- ESRRB (103670856): steroid hormone receptor ERR2 isoform X2 [K08553]
- TCF3 (103681791): transcription factor E2-alpha isoform X1 [K09063]
- REST (103672754): RE1-silencing transcription factor [K09222]
- HOXA1 (103658917): homeobox protein HoxA/B/D1 [K09301]
- HOXD1 (103659909): homeobox protein HoxA/B/D1 [K09301]
- HOXB1 (103660670): homeobox protein HoxA/B/D1 [K09301]
- HESX1 (103674720): homeobox protein expressed in ES cells 1 [K09354]
- POU5F1 (103665021): POU domain transcription factor, class 5 [K09367]
- ISL1 (103664640): insulin gene enhancer protein ISL-1 [K09370]
- ZFHX3 (103673706): zinc finger homeobox protein 3 [K09378]
- NANOG (103656159): homeobox protein Nanog [K10164]
- TBX3 (103661299): T-box protein 3 [K10177]
- RIF1 (103659464): telomere-associated protein RIF1 [K11138]
- JAK1 (103663059): tyrosine-protein kinase JAK1 [K11217; EC 2.7.10.2]
- JAK3 (103675167): tyrosine-protein kinase JAK3 isoform X1 [K11218; EC 2.7.10.2]
- KAT6A (103677102): histone acetyltransferase KAT6A [K11305; EC 2.3.1.48]
- SETDB1 (103667532): histone-lysine N-methyltransferase SETDB1 isoform X1 [K11421; EC 2.1.1.366]
- BMI1 (103664230): polycomb complex protein BMI-1 [K11459]
- PCGF2 (103661214): polycomb group RING finger protein 2 [K11460]
- PCGF6 (103659084): polycomb group RING finger protein 6 [K11470]
- JARID2 (103665126): protein Jumonji [K11478]
- PCGF1 (103671415): polycomb group RING finger protein 1 [K11487]
- PCGF3 (103676421): polycomb group RING finger protein 3 [K11488]
- PCGF5 (103667952): polycomb group RING finger protein 5 [K11489]
- ACVR1B (103675499): activin receptor type-1B isoform X1 [K13567; EC 2.7.11.30]
- ACVR1C (103659481): activin receptor type-1C [K13568; EC 2.7.11.30]
- BMPR1B (103677908): bone morphogenetic protein receptor type-1B isoform X2 [K13578; EC 2.7.11.30]
- ACVR2B (103680677): activin receptor type-2B [K13596; EC 2.7.11.30]
- SMARCAD1 (103677903): SWI/SNF-related matrix-associated actin-dependent regulator of chromatin subfamily A containing DEAD/H box 1 [K14439; EC 5.6.2.-]
- MEIS1 (103671801): homeobox protein Meis1 isoform X1 [K15613]
- SMAD5 (103663799): mothers against decapentaplegic homolog 5 [K16790]
- SMAD9 (103664375): mothers against decapentaplegic homolog 9 [K16791]
- 103676195: transcription factor SOX2 (SOX group B) [K16796]
- SOX2 (121100509): transcription factor SOX2 (SOX group B) [K16796]
- ID2 (103656870): DNA-binding protein inhibitor ID-2 [K17693]
- ID3 (103666562): DNA-binding protein inhibitor ID-3 [K17694]
- ID4 (103678363): DNA-binding protein inhibitor ID-4 [K17695]
- KLF4 (103678646): krueppel-like factor 4 [K17846]
- MYF5 (103680849): myogenic factor 5 [K18484]
- 121102556: LOW QUALITY PROTEIN: zinc finger protein ZIC 3-like [K18487]
- 121102743: zinc finger protein ZIC 3 [K18487]
- DLX5 (103658806): homeobox protein DLX5 [K18489]
- ESX1 (121102399): homeobox protein ESX1 [K18491]
- LHX5 (103661296): LIM homeobox protein 5 [K18493]
- FGF2 (103661850): LOW QUALITY PROTEIN: fibroblast growth factor 2 [K18497]
- DUSP9 (103679702): LOW QUALITY PROTEIN: dual specificity protein phosphatase 9 [K18498; EC 3.1.3.16, 3.1.3.48]
- 121104909: dual specificity protein phosphatase 9 [K18498; EC 3.1.3.16, 3.1.3.48]
- SKIL (103676155): ski-like protein isoform X1 [K18499]
- INHBB (103658626): inhibin beta B chain [K22687]
- INHBC (103656558): inhibin beta C chain [K22688]
- INHBE (103656569): inhibin beta E chain [K22689]
- SMAD3 (103679154): mothers against decapentaplegic homolog 3 [K23605]

This pathway is Signaling pathways regulating pluripotency of stem cells - Ursus maritimus (polar bear).
KEGG pathway umr04550
Class: Cellular Processes > Cellular community - eukaryotes

Pluripotent stem cells (PSCs) are basic cells with an indefinite self-renewal capacity and the potential to generate all the cell types of the three germinal layers. The types of PSCs known to date include embryonic stem (ES) and induced pluripotent stem (iPS) cells. ES cells are derived from the inner cell mass (ICM) of blastocyst-stage embryos. iPS cells are generated by reprogramming somatic cells back to pluripotent state with defined reprogramming factors, Oct4, Sox2, Klf4 and c-Myc (also known as Yamanaka factors). PSCs including ES cells and iPS cells are categorized into two groups by their morphology, gene expression profile and external signal dependence. Conventional mouse-type ES/iPS cells are called 'naive state' cells. They are mainly maintained under the control of LIF and BMP signaling. On the other hand, human-type ES/iPS cells, which are in need of Activin and FGF signaling, are termed 'primed state'. However, these signaling pathways converge towards the activation of a core transcriptional network that is similar in both groups and involves OCt4, Nanog and Sox2. The three transcription factors and their downstream target genes coordinately promote self-renewal and pluripotency.
